# Fatty acid degradation - Gracilibacillus salitolerans
KEGG pathway grc00071
Organism: Gracilibacillus salitolerans (Prokaryotes > Bacteria > Bacilli > Gracilibacillus)
The steps and any description are KEGG's general ones. This genome's genes are matched to them by orthology.
Class: Metabolism > Lipid metabolism

## Reactions
  (S)-3-Hydroxyhexadecanoyl-CoA <=> 3-Oxopalmitoyl-CoA. (S)-3-Hydroxyhexadecanoyl-CoA + NAD+ <=> 3-Oxopalmitoyl-CoA + NADH + H+ (R04737, EC 1.1.1.35). Catalysed by 3-hydroxyacyl-CoA dehydrogenase: GI584_05720.
  3-Oxopalmitoyl-CoA <=> Tetradecanoyl-CoA + Acetyl-CoA. Tetradecanoyl-CoA + Acetyl-CoA <=> CoA + 3-Oxopalmitoyl-CoA (R03991, EC 2.3.1.16). Catalysed by acetyl-CoA acyltransferase: GI584_05725.
  (S)-3-Hydroxytetradecanoyl-CoA <=> 3-Oxotetradecanoyl-CoA. (S)-3-Hydroxytetradecanoyl-CoA + NAD+ <=> 3-Oxotetradecanoyl-CoA + NADH (R04739, EC 1.1.1.35). Catalysed by 3-hydroxyacyl-CoA dehydrogenase: GI584_05720.
  3-Oxotetradecanoyl-CoA <=> Lauroyl-CoA + Acetyl-CoA. Lauroyl-CoA + Acetyl-CoA <=> CoA + 3-Oxotetradecanoyl-CoA (R03858, EC 2.3.1.16). Catalysed by acetyl-CoA acyltransferase: GI584_05725.
  (S)-3-Hydroxydodecanoyl-CoA <=> 3-Oxododecanoyl-CoA. (S)-3-Hydroxydodecanoyl-CoA + NAD+ <=> 3-Oxododecanoyl-CoA + NADH + H+ (R04741, EC 1.1.1.35). Catalysed by 3-hydroxyacyl-CoA dehydrogenase: GI584_05720.
  3-Oxododecanoyl-CoA <=> Decanoyl-CoA + Acetyl-CoA. Decanoyl-CoA + Acetyl-CoA <=> CoA + 3-Oxododecanoyl-CoA (R04742, EC 2.3.1.16). Catalysed by acetyl-CoA acyltransferase: GI584_05725.
  (S)-Hydroxydecanoyl-CoA <=> 3-Oxodecanoyl-CoA. (S)-Hydroxydecanoyl-CoA + NAD+ <=> 3-Oxodecanoyl-CoA + NADH + H+ (R04743, EC 1.1.1.35). Catalysed by 3-hydroxyacyl-CoA dehydrogenase: GI584_05720.
  3-Oxodecanoyl-CoA <=> Octanoyl-CoA + Acetyl-CoA. Octanoyl-CoA + Acetyl-CoA <=> CoA + 3-Oxodecanoyl-CoA (R03778, EC 2.3.1.16). Catalysed by acetyl-CoA acyltransferase: GI584_05725.
  (S)-3-Hydroxyoctanoyl-CoA <=> 3-Oxooctanoyl-CoA. (S)-3-Hydroxyoctanoyl-CoA + NAD+ <=> 3-Oxooctanoyl-CoA + NADH + H+ (R04745, EC 1.1.1.35). Catalysed by 3-hydroxyacyl-CoA dehydrogenase: GI584_05720.
  3-Oxooctanoyl-CoA <=> Hexanoyl-CoA + Acetyl-CoA. Hexanoyl-CoA + Acetyl-CoA <=> CoA + 3-Oxooctanoyl-CoA (R04747, EC 2.3.1.16). Catalysed by acetyl-CoA acyltransferase: GI584_05725.
  (S)-Hydroxyhexanoyl-CoA <=> 3-Oxohexanoyl-CoA. (S)-Hydroxyhexanoyl-CoA + NAD+ <=> 3-Oxohexanoyl-CoA + NADH + H+ (R04748, EC 1.1.1.35). Catalysed by 3-hydroxyacyl-CoA dehydrogenase: GI584_05720.
  3-Oxohexanoyl-CoA <=> Butanoyl-CoA + Acetyl-CoA. Acetyl-CoA + Butanoyl-CoA <=> CoA + 3-Oxohexanoyl-CoA (R01177, EC 2.3.1.16, 2.3.1.9). Catalysed by acetyl-CoA C-acetyltransferase: GI584_04425; acetyl-CoA acyltransferase: GI584_05725.
  (S)-3-Hydroxybutanoyl-CoA <=> Acetoacetyl-CoA. (S)-3-Hydroxybutanoyl-CoA + NAD+ <=> Acetoacetyl-CoA + NADH + H+ (R01975, EC 1.1.1.35). Catalysed by 3-hydroxyacyl-CoA dehydrogenase: GI584_05720.
  Acetoacetyl-CoA <=> Acetyl-CoA. 2 Acetyl-CoA <=> CoA + Acetoacetyl-CoA (R00238, EC 2.3.1.16, 2.3.1.9). Catalysed by acetyl-CoA C-acetyltransferase: GI584_04425; acetyl-CoA acyltransferase: GI584_05725.
  Hexadecanoic acid <=> Palmitoyl-CoA. ATP + Hexadecanoic acid + CoA <=> AMP + Palmitoyl-CoA + Diphosphate (R01280, EC 6.2.1.3). Catalysed by long-chain-fatty-acid---CoA ligase: GI584_05735.
  Primary alcohol <=> Aldehyde. Primary alcohol + NAD+ <=> Aldehyde + NADH + H+ (R00623, EC 1.1.1.1). Catalysed by S-(hydroxymethyl)glutathione dehydrogenase / alcohol dehydrogenase: GI584_13700; acetaldehyde dehydrogenase / alcohol dehydrogenase: adhE (GI584_02875).
  Aldehyde <=> Fatty acid. Aldehyde + NAD+ + H2O <=> Fatty acid + NADH + H+ (R00631, EC 1.2.1.3). Catalysed by aldehyde dehydrogenase (NAD+): GI584_09685.
  Fatty acid => alpha-Hydroxy fatty acid. [Reduced NADPH---hemoprotein reductase] + Fatty acid + Oxygen <=> alpha-Hydroxy fatty acid + [Oxidized NADPH---hemoprotein reductase] + H2O (R04121, EC 1.14.14.1). Catalysed by cytochrome P450 / NADPH-cytochrome P450 reductase: GI584_20505.

## Modules complete in this genome
  beta-Oxidation, acyl-CoA synthesis (M00086)
